Receptor: Pag.A17G000973.2.v3.1
Organism: Populus alba x Populus glandulosa

Ligands in cell-cell communication lists:
1. Pag.A09G000466.1.v3.1: listed by PlantPhoneDB; from orthologs
2. Pag.B09G000455.1.v3.1: listed by PlantPhoneDB; from orthologs